Polypeptide chain elongation in Martinezella paranaensis

Class: Protein biosynthesis. Proteins placed by automatic annotation (unreviewed entries).

Other members. Genes: efp (GGD50_002415, A0A7W8XQL4)
